7,8-dihydroneopterin triphosphate biosynthesis in Qiania dongpingensis

Class: Cofactor biosynthesis. Proteins placed by automatic annotation (unreviewed entries).

Sub-pathway: 7,8-dihydroneopterin triphosphate from GTP
Step 1 of 1: GTP cyclohydrolase I (EC 3.5.4.16). Genes: folE (H9Q78_12130, A0A7G9G2Z7)
  GTP + H2O = 7,8-dihydroneopterin 3'-triphosphate + formate + H(+) [RHEA:17473]
